Membrane Lipid Metabolism in Corynebacterium bovis DSM 20582 CIP 54 80
Subsystem of EMBL GEMs Corynebacterium bovis DSM 20582 CIP 54 80, a genome-scale metabolic model of Corynebacterium bovis DSM 20582 CIP 54 80. It holds 44 reactions and 11 genes.
The model file names no subsystems; reactions are grouped by the subsystem or pathway that their identifiers have in BiGG, VMH, KEGG or MetaCyc, so a group may be only a fragment of its pathway.

reaction | equation | compartment | EC | gene rule | PMID
Acyl-CoA dehydrogenase (butanoyl-CoA) | Butanoyl-CoA + Flavin adenine dinucleotide oxidized ⇌ Crotonoyl-CoA + Flavin adenine dinucleotide reduced | cytosol | 1.3.99.3 | CXF46_RS09265 [WP_010264568_1] or CXF46_RS09260 [WP_010264572_1] or CXF46_RS01725 [WP_010267693_1] or CXF46_RS10005 [WP_010268801_1] or WP_010268805.1 or CXF46_RS01565 [WP_029158079_1] | -
3-hydroxyacyl-CoA dehydratase (3-hydroxybutanoyl-CoA) | (S)-3-Hydroxybutanoyl-CoA ⇌ Crotonoyl-CoA + H2O | cytosol | 4.2.1.55 | CXF46_RS09280 [WP_010264559_1] or WP_010268342.1 | -
Acyl-CoA dehydrogenase (hexanoyl-CoA) | Flavin adenine dinucleotide oxidized + Hexanoyl-CoA (n-C6:0CoA) ⇌ Flavin adenine dinucleotide reduced + Trans-Hex-2-enoyl-CoA | cytosol | 1.3.99.3 | CXF46_RS09265 [WP_010264568_1] or CXF46_RS09260 [WP_010264572_1] or CXF46_RS01725 [WP_010267693_1] or CXF46_RS10005 [WP_010268801_1] or WP_010268805.1 or CXF46_RS01565 [WP_029158079_1] | -
3-hydroxyacyl-CoA dehydratase (3-hydroxyhexanoyl-CoA) | (S)-3-Hydroxyhexanoyl-CoA ⇌ H2O + Trans-Hex-2-enoyl-CoA | cytosol | 4.2.1.74 | CXF46_RS09280 [WP_010264559_1] or WP_010268342.1 | -
Acyl-CoA dehydrogenase (octanoyl-CoA) | Flavin adenine dinucleotide oxidized + Octanoyl-CoA (n-C8:0CoA) ⇌ Flavin adenine dinucleotide reduced + Trans-Oct-2-enoyl-CoA | cytosol | 1.3.99.3 | CXF46_RS09265 [WP_010264568_1] or CXF46_RS09260 [WP_010264572_1] or CXF46_RS10005 [WP_010268801_1] or WP_010268805.1 or CXF46_RS01565 [WP_029158079_1] | -
3-hydroxyacyl-CoA dehydratase (3-hydroxyoctanoyl-CoA) | (S)-3-Hydroxyoctanoyl-CoA ⇌ H2O + Trans-Oct-2-enoyl-CoA | cytosol | 4.2.1.74 | CXF46_RS09280 [WP_010264559_1] or WP_010268342.1 | -
Acyl-CoA dehydrogenase (dodecanoyl-CoA) | Dodecanoyl-CoA (n-C12:0CoA) + Flavin adenine dinucleotide oxidized → Trans-Dodec-2-enoyl-CoA + Flavin adenine dinucleotide reduced | cytosol | 1.3.99.3 | CXF46_RS09265 [WP_010264568_1] or CXF46_RS09260 [WP_010264572_1] or CXF46_RS10005 [WP_010268801_1] or WP_010268805.1 or CXF46_RS01565 [WP_029158079_1] | -
3-hydroxyacyl-CoA dehydratase (3-hydroxydodecanoyl-CoA) | (S)-3-Hydroxydodecanoyl-CoA ⇌ Trans-Dodec-2-enoyl-CoA + H2O | cytosol | 4.2.1.74 | CXF46_RS09280 [WP_010264559_1] or WP_010268342.1 | -
Acyl-CoA dehydrogenase (tetradecanoyl-CoA) | Flavin adenine dinucleotide oxidized + Tetradecanoyl-CoA (n-C14:0CoA) ⇌ Flavin adenine dinucleotide reduced + Trans-Tetradec-2-enoyl-CoA | cytosol | 1.3.99.3 | CXF46_RS09265 [WP_010264568_1] or CXF46_RS09260 [WP_010264572_1] or CXF46_RS10005 [WP_010268801_1] or WP_010268805.1 or CXF46_RS01565 [WP_029158079_1] | -
3-cis-2-trans-enoyl-CoA isomerase | Tetradecenoyl-CoA (n-C14:1CoA) ⇌ Trans-Tetradec-2-enoyl-CoA | cytosol | 5.3.3.8 | CXF46_RS09280 [WP_010264559_1] | -
3-hydroxyacyl-CoA dehydratase (3-hydroxytetradecanoyl-CoA) | (S)-3-Hydroxytetradecanoyl-CoA ⇌ H2O + Trans-Tetradec-2-enoyl-CoA | cytosol | 4.2.1.74 | CXF46_RS09280 [WP_010264559_1] or WP_010268342.1 | -
Acyl-CoA dehydrogenase (octadecanoyl-CoA) | Flavin adenine dinucleotide oxidized + Stearoyl-CoA (n-C18:0CoA) ⇌ Flavin adenine dinucleotide reduced + Trans-Octadec-2-enoyl-CoA | cytosol | - | CXF46_RS09265 [WP_010264568_1] or CXF46_RS09260 [WP_010264572_1] or CXF46_RS10005 [WP_010268801_1] or WP_010268805.1 or CXF46_RS01565 [WP_029158079_1] | -
3-cis-2-trans-enoyl-CoA isomerase | Octadecenoyl-CoA (n-C18:1CoA) ⇌ Trans-Octadec-2-enoyl-CoA | cytosol | 5.3.3.8 | CXF46_RS09280 [WP_010264559_1] | -
3-hydroxyacyl-CoA dehydratase (3-hydroxyoctadecanoyl-CoA) | (S)-3-Hydroxyoctadecanoyl-CoA ⇌ H2O + Trans-Octadec-2-enoyl-CoA | cytosol | 4.2.1.134 | CXF46_RS09280 [WP_010264559_1] | -
3-cis-2-trans-enoyl-CoA isomerase | Hexadecenoyl-CoA (n-C16:1CoA) ⇌ Trans-Hexadec-2-enoyl-CoA | cytosol | 5.3.3.8 | CXF46_RS09280 [WP_010264559_1] | -
Acyl-CoA dehydrogenase (hexadecanoyl-CoA) | Flavin adenine dinucleotide oxidized + Palmitoyl-CoA (n-C16:0CoA) ⇌ Flavin adenine dinucleotide reduced + Trans-Hexadec-2-enoyl-CoA | cytosol | 1.3.99.3 | CXF46_RS09265 [WP_010264568_1] or CXF46_RS09260 [WP_010264572_1] or CXF46_RS10005 [WP_010268801_1] or WP_010268805.1 or CXF46_RS01565 [WP_029158079_1] | -
3-hydroxyacyl-CoA dehydratase (3-hydroxyhexadecanoyl-CoA) | (S)-3-Hydroxyhexadecanoyl-CoA ⇌ H2O + Trans-Hexadec-2-enoyl-CoA | cytosol | 4.2.1.74 | CXF46_RS09280 [WP_010264559_1] or WP_010268342.1 | -
Acetyl-CoA C-acetyltransferase | 2 Acetyl-CoA ⇌ Acetoacetyl-CoA + Coenzyme A | cytosol | 2.3.1.9 | CXF46_RS08555 [WP_010266487_1] or CXF46_RS06365 [WP_010267387_1] or CXF46_RS02205 [WP_010267737_1] | -
3-hydroxyacyl-CoA dehydrogenase (acetoacetyl-CoA) | Acetoacetyl-CoA + H+ + Nicotinamide adenine dinucleotide - reduced ⇌ (S)-3-Hydroxybutanoyl-CoA + Nicotinamide adenine dinucleotide | cytosol | 1.1.1.35 | CXF46_RS09280 [WP_010264559_1] | -
3-hydroxyacyl-CoA dehydrogenase (acetoacetyl-CoA) | (S)-3-Hydroxybutanoyl-CoA + Nicotinamide adenine dinucleotide → Acetoacetyl-CoA + H+ + Nicotinamide adenine dinucleotide - reduced | cytosol | 1.1.1.35 | CXF46_RS09280 [WP_010264559_1] | -
3-ketoacyl-CoA thiolase | Acetoacetyl-CoA + Coenzyme A → 2 Acetyl-CoA | cytosol | 2.3.1.9 | CXF46_RS06365 [WP_010267387_1] | -
Acetyl-CoA C-acyltransferase (butanoyl-CoA) (r) | Acetyl-CoA + Butanoyl-CoA ⇌ 3-Oxohexanoyl-CoA + Coenzyme A | cytosol | 2.3.1.9 | CXF46_RS08555 [WP_010266487_1] or CXF46_RS06365 [WP_010267387_1] | -
3-hydroxyacyl-CoA dehydrogenase (3-oxohexanoyl-CoA) | 3-Oxohexanoyl-CoA + H+ + Nicotinamide adenine dinucleotide - reduced ⇌ (S)-3-Hydroxyhexanoyl-CoA + Nicotinamide adenine dinucleotide | cytosol | 1.1.1.35 | CXF46_RS09280 [WP_010264559_1] | -
3-hydroxyacyl-CoA dehydrogenase (3-oxohexanoyl-CoA) | (S)-3-Hydroxyhexanoyl-CoA + Nicotinamide adenine dinucleotide → 3-Oxohexanoyl-CoA + H+ + Nicotinamide adenine dinucleotide - reduced | cytosol | 1.1.1.35 | CXF46_RS09280 [WP_010264559_1] | -
Acetyl-CoA C-acyltransferase (hexanoyl-CoA) (r) | Acetyl-CoA + Hexanoyl-CoA (n-C6:0CoA) ⇌ 3-Oxooctanoyl-CoA + Coenzyme A | cytosol | 2.3.1.9 | CXF46_RS08555 [WP_010266487_1] or CXF46_RS06365 [WP_010267387_1] | -
3-hydroxyacyl-CoA dehydrogenase (3-oxooctanoyl-CoA) | 3-Oxooctanoyl-CoA + H+ + Nicotinamide adenine dinucleotide - reduced ⇌ (S)-3-Hydroxyoctanoyl-CoA + Nicotinamide adenine dinucleotide | cytosol | 1.1.1.35 | CXF46_RS09280 [WP_010264559_1] | -
3-hydroxyacyl-CoA dehydrogenase (3-oxooctanoyl-CoA) | (S)-3-Hydroxyoctanoyl-CoA + Nicotinamide adenine dinucleotide → 3-Oxooctanoyl-CoA + H+ + Nicotinamide adenine dinucleotide - reduced | cytosol | 1.1.1.35 | CXF46_RS09280 [WP_010264559_1] | -
Acetyl-CoA C-acyltransferase (octanoyl-CoA) (r) | Acetyl-CoA + Octanoyl-CoA (n-C8:0CoA) ⇌ 3-Oxodecanoyl-CoA + Coenzyme A | cytosol | 2.3.1.9 | CXF46_RS08555 [WP_010266487_1] or CXF46_RS06365 [WP_010267387_1] | -
3-hydroxyacyl-CoA dehydrogenase (3-oxodecanoyl-CoA) | 3-Oxodecanoyl-CoA + H+ + Nicotinamide adenine dinucleotide - reduced ⇌ (S)-3-Hydroxydecanoyl-CoA + Nicotinamide adenine dinucleotide | cytosol | 1.1.1.35 | CXF46_RS09280 [WP_010264559_1] | -
3-hydroxyacyl-CoA dehydratase (3-hydroxydecanoyl-CoA) | (S)-3-Hydroxydecanoyl-CoA ⇌ Trans-Dec-2-enoyl-CoA + H2O | cytosol | 4.2.1.74 | CXF46_RS09280 [WP_010264559_1] or WP_010268342.1 | -
Acyl-CoA dehydrogenase (decanoyl-CoA) | Decanoyl-CoA (n-C10:0CoA) + Flavin adenine dinucleotide oxidized ⇌ Trans-Dec-2-enoyl-CoA + Flavin adenine dinucleotide reduced | cytosol | 1.3.99.3 | CXF46_RS09265 [WP_010264568_1] or CXF46_RS09260 [WP_010264572_1] or CXF46_RS10005 [WP_010268801_1] or WP_010268805.1 or CXF46_RS01565 [WP_029158079_1] | -
3-hydroxyacyl-CoA dehydrogenase (3-oxodecanoyl-CoA) | (S)-3-Hydroxydecanoyl-CoA + Nicotinamide adenine dinucleotide → 3-Oxodecanoyl-CoA + H+ + Nicotinamide adenine dinucleotide - reduced | cytosol | 1.1.1.35 | CXF46_RS09280 [WP_010264559_1] | -
Acetyl-CoA C-acyltransferase (dodecanoyl-CoA) (r) | Acetyl-CoA + Dodecanoyl-CoA (n-C12:0CoA) ⇌ 3-Oxotetradecanoyl-CoA + Coenzyme A | cytosol | 2.3.1.9 | CXF46_RS08555 [WP_010266487_1] or CXF46_RS06365 [WP_010267387_1] | -
3-hydroxyacyl-CoA dehydrogenase (3-oxotetradecanoyl-CoA) | 3-Oxotetradecanoyl-CoA + H+ + Nicotinamide adenine dinucleotide - reduced ⇌ (S)-3-Hydroxytetradecanoyl-CoA + Nicotinamide adenine dinucleotide | cytosol | 1.1.1.35 | CXF46_RS09280 [WP_010264559_1] | -
3-hydroxyacyl-CoA dehydrogenase (3-oxotetradecanoyl-CoA) | (S)-3-Hydroxytetradecanoyl-CoA + Nicotinamide adenine dinucleotide → 3-Oxotetradecanoyl-CoA + H+ + Nicotinamide adenine dinucleotide - reduced | cytosol | 1.1.1.35 | CXF46_RS09280 [WP_010264559_1] | -
Acetyl-CoA C-acyltransferase (tetradecanoyl-CoA) (r) | Acetyl-CoA + Tetradecanoyl-CoA (n-C14:0CoA) ⇌ 3-Oxohexadecanoyl-CoA + Coenzyme A | cytosol | 2.3.1.9 | CXF46_RS08555 [WP_010266487_1] or CXF46_RS06365 [WP_010267387_1] | -
3-hydroxyacyl-CoA dehydrogenase (3-oxohexadecanoyl-CoA) | 3-Oxohexadecanoyl-CoA + H+ + Nicotinamide adenine dinucleotide - reduced ⇌ (S)-3-Hydroxyhexadecanoyl-CoA + Nicotinamide adenine dinucleotide | cytosol | 1.1.1.35 | CXF46_RS09280 [WP_010264559_1] | -
3-hydroxyacyl-CoA dehydrogenase (3-oxohexadecanoyl-CoA) | (S)-3-Hydroxyhexadecanoyl-CoA + Nicotinamide adenine dinucleotide → 3-Oxohexadecanoyl-CoA + H+ + Nicotinamide adenine dinucleotide - reduced | cytosol | 1.1.1.35 | CXF46_RS09280 [WP_010264559_1] | -
Acetyl-CoA acyltransferase (hexadecanoyl-CoA), (r) | 3-Oxooctadecanoyl-CoA + Coenzyme A ⇌ Acetyl-CoA + Palmitoyl-CoA (n-C16:0CoA) | cytosol | - | CXF46_RS08555 [WP_010266487_1] or CXF46_RS06365 [WP_010267387_1] | -
Acetyl-CoA C-acyltransferase (decanoyl-CoA) (r) | 3-Oxododecanoyl-CoA + Coenzyme A → Acetyl-CoA + Decanoyl-CoA (n-C10:0CoA) | cytosol | 2.3.1.9 | CXF46_RS08555 [WP_010266487_1] or CXF46_RS06365 [WP_010267387_1] | -
3-hydroxyacyl-CoA dehydrogenase (3-oxododecanoyl-CoA) | 3-Oxododecanoyl-CoA + H+ + Nicotinamide adenine dinucleotide - reduced ⇌ (S)-3-Hydroxydodecanoyl-CoA + Nicotinamide adenine dinucleotide | cytosol | 1.1.1.35 | CXF46_RS09280 [WP_010264559_1] | -
3-hydroxyacyl-CoA dehydrogenase (3-oxododecanoyl-CoA) | (S)-3-Hydroxydodecanoyl-CoA + Nicotinamide adenine dinucleotide → 3-Oxododecanoyl-CoA + H+ + Nicotinamide adenine dinucleotide - reduced | cytosol | 1.1.1.35 | CXF46_RS09280 [WP_010264559_1] | -
3-hydroxyacyl-CoA dehydrogenase (3-oxooctadecanoyl-CoA), peroxisomal | 3-Oxooctadecanoyl-CoA + H+ + Nicotinamide adenine dinucleotide - reduced ⇌ (S)-3-Hydroxyoctadecanoyl-CoA + Nicotinamide adenine dinucleotide | cytosol | 1.1.1.35 | CXF46_RS09280 [WP_010264559_1] | -
3-hydroxyacyl-CoA dehydrogenase (3-oxooctadecanoyl-CoA) | (S)-3-Hydroxyoctadecanoyl-CoA + Nicotinamide adenine dinucleotide → 3-Oxooctadecanoyl-CoA + H+ + Nicotinamide adenine dinucleotide - reduced | cytosol | 1.1.1.35 | CXF46_RS09280 [WP_010264559_1] | -